Ubiquinone and other terpenoid-quinone biosynthesis - Thermobispora bispora
KEGG pathway tbi00130
Organism: Thermobispora bispora (Prokaryotes > Bacteria > Actinomycetota > Thermobispora)
Derived from the reference map by orthology, which does not show that the pathway is active here.
Class: Metabolism > Metabolism of cofactors and vitamins

Ubiquinone (UQ), also called coenzyme Q, and plastoquinone (PQ) are electron carriers in oxidative phosphorylation and photosynthesis, respectively. The quinoid nucleus of ubiquinone is derived from the shikimate pathway; 4-hydroxybenzoate is directly formed from chorismate in bacteria, while it can be formed from either chorismate or tyrosine in yeast. The following biosynthesis of terpenoid moiety involves reactions of prenylation, decarboxylation, and three hydroxylations alternating with three methylations. The order of these reactions are somewhat different between bacteria and yeast. Phylloquinone (vitamin K1), menaquinone (vitamin K2), and tocopherol (vitamin E) are fat-soluble vitamins. Phylloquinone is a compound present in all photosynthetic plants serving as a cofactor for photosystem I-mediated electron transport. Menaquinone is an obligatory component of the electron-transfer pathway in bacteria.

Menaquinone biosynthesis, chorismate (+ polyprenyl-PP) => menaquinol (module M00116, partly present):
Step 1: Chorismate <=> Isochorismate (R01717, EC 5.4.4.2). Catalysed by menaquinone-specific isochorismate synthase: Tbis_1717.
Step 2: Isochorismate => 2-Succinyl-5-enolpyruvyl-6-hydroxy-3-cyclohexene-1-carboxylate. Isochorismate + 2-Oxoglutarate <=> 2-Succinyl-5-enolpyruvyl-6-hydroxy-3-cyclohexene-1-carboxylate + CO2 (R08165, EC 2.2.1.9). Catalysed by 2-succinyl-5-enolpyruvyl-6-hydroxy-3-cyclohexene-1-carboxylate synthase: Tbis_1708.
Step 3: 2-Succinyl-5-enolpyruvyl-6-hydroxy-3-cyclohexene-1-carboxylate => (1R,6R)-6-Hydroxy-2-succinylcyclohexa-2,4-diene-1-carboxylate. Reaction R08166. No gene is listed for this step.
Step 4: (1R,6R)-6-Hydroxy-2-succinylcyclohexa-2,4-diene-1-carboxylate => 2-Succinylbenzoate. 2-Succinylbenzoate + H2O <=> (1R,6R)-6-Hydroxy-2-succinylcyclohexa-2,4-diene-1-carboxylate (R04031, EC 4.2.1.113). Catalysed by o-succinylbenzoate synthase: Tbis_2001, Tbis_2170.
Step 5: 2-Succinylbenzoate => 2-Succinylbenzoyl-CoA. ATP + 2-Succinylbenzoate + CoA <=> AMP + Diphosphate + 2-Succinylbenzoyl-CoA (R04030, EC 6.2.1.26). Catalysed by o-succinylbenzoate---CoA ligase: Tbis_1706.
Step 6: 2-Succinylbenzoyl-CoA <=> 1,4-Dihydroxy-2-naphthoyl-CoA. 2-Succinylbenzoyl-CoA <=> 1,4-Dihydroxy-2-naphthoyl-CoA + H2O (R07263, EC 4.1.3.36). Catalysed by naphthoate synthase: Tbis_1707.
Step 7: 1,4-Dihydroxy-2-naphthoyl-CoA => 1,4-Dihydroxy-2-naphthoate. Reaction R07262. No gene is listed for this step.
Step 8: 1,4-Dihydroxy-2-naphthoate + all-trans-Polyprenyl diphosphate => Demethylmenaquinol. all-trans-Polyprenyl diphosphate + 1,4-Dihydroxy-2-naphthoate <=> Demethylmenaquinol + Diphosphate + CO2 (R10757, EC 2.5.1.74). Catalysed by 1,4-dihydroxy-2-naphthoate polyprenyltransferase: Tbis_1071.
Step 9: Demethylmenaquinol => Menaquinol. Demethylmenaquinol + S-Adenosyl-L-methionine <=> Menaquinol + S-Adenosyl-L-homocysteine (R09736, EC 2.1.1.163). Catalysed by demethylmenaquinone methyltransferase / 2-methoxy-6-polyprenyl-1,4-benzoquinol methylase: Tbis_0278.

Further reactions:
- 2-Methoxy-6-all-trans-polyprenyl-1,4-benzoquinol => 5-Methoxy-2-methyl-3-(all-trans-polyprenyl)benzene-1,4-diol. S-Adenosyl-L-methionine + 2-Methoxy-6-all-trans-polyprenyl-1,4-benzoquinol <=> S-Adenosyl-L-homocysteine + 5-Methoxy-2-methyl-3-(all-trans-polyprenyl)benzene-1,4-diol (R09737, EC 2.1.1.201). Catalysed by demethylmenaquinone methyltransferase / 2-methoxy-6-polyprenyl-1,4-benzoquinol methylase: Tbis_0278.
- Phylloquinone => Phylloquinol. Phylloquinone + NADH + H+ <=> Phylloquinol + NAD+ (R03816, EC 1.6.5.2). Catalysed by NAD(P)H dehydrogenase (quinone): Tbis_2930.
- Menaquinone => Menaquinol. Menaquinone + H+ + NADH <=> Menaquinol + NAD+ (R02964, EC 1.6.5.2). Catalysed by NAD(P)H dehydrogenase (quinone): Tbis_2930.
- 3-(4-Hydroxyphenyl)pyruvate => Homogentisate. 3-(4-Hydroxyphenyl)pyruvate + Oxygen <=> Homogentisate + CO2 (R02521, EC 1.13.11.27). Catalysed by 4-hydroxyphenylpyruvate dioxygenase: Tbis_3108.
- 2-Polyprenyl-6-methoxy-1,4-benzoquinone + S-Adenosyl-L-methionine <=> 2-Polyprenyl-3-methyl-6-methoxy-1,4-benzoquinone + S-Adenosyl-L-homocysteine (R08774). Catalysed by demethylmenaquinone methyltransferase / 2-methoxy-6-polyprenyl-1,4-benzoquinol methylase: Tbis_0278.

Compounds on the reference map, across all species:
L-Tyrosine; 4-Hydroxybenzoate; p-Coumaroyl-CoA; Chorismate; Geranyl diphosphate; Geranylgeranyl diphosphate; Ubiquinone; trans-Cinnamate; Homogentisate; 4-Coumarate; Menaquinone; Isochorismate; 3-(4-Hydroxyphenyl)pyruvate; all-trans-Hexaprenyl diphosphate; Ubiquinone-9; Phylloquinone; alpha-Tocopherol; gamma-Tocopherol; 2-Succinylbenzoate; 4-Hydroxybenzoyl-CoA; 2-Succinylbenzoyl-CoA; Phylloquinol; 1,4-Dihydroxy-2-naphthoate; 3-(4-Hydroxyphenyl)lactate; 3-Nonaprenyl-4-hydroxybenzoate; 4-(beta-D-Glucosyloxy)benzoate; all-trans-Nonaprenyl diphosphate; all-trans-Octaprenyl diphosphate; 3-Hexaprenyl-4,5-dihydroxybenzoate; 3-Hexaprenyl-4-hydroxy-5-methoxybenzoate; Phytyl diphosphate; 2-Hexaprenyl-6-methoxyphenol; 2-Hexaprenyl-6-methoxy-1,4-benzoquinone; 2-Hexaprenyl-3-methyl-6-methoxy-1,4-benzoquinone; 2-Hexaprenyl-3-methyl-5-hydroxy-6-methoxy-1,4-benzoquinone; 2-Polyprenylphenol; 3-Octaprenyl-4-hydroxybenzoate; 2-Octaprenylphenol; 2-Octaprenyl-6-hydroxyphenol; 2-Octaprenyl-6-methoxyphenol; 2-Octaprenyl-6-methoxy-1,4-benzoquinone; 2-Octaprenyl-3-methyl-6-methoxy-1,4-benzoquinone; 2-Octaprenyl-3-methyl-5-hydroxy-6-methoxy-1,4-benzoquinone; (1R,6R)-6-Hydroxy-2-succinylcyclohexa-2,4-diene-1-carboxylate; 2-Demethylmenaquinone; Menaquinol; all-trans-Polyprenyl diphosphate; 4-Hydroxy-3-polyprenylbenzoate; Vitamin K1 epoxide; Spirodilactone; Geranylhydroquinone; 2-Phytyl-1,4-naphthoquinone; 3-Hexaprenyl-4-hydroxybenzoate; delta-Tocopherol; beta-Tocopherol; alpha-Tocotrienol; beta-Tocotrienol; gamma-Tocotrienol; delta-Tocotrienol; 1,4-Dihydroxy-2-naphthoyl-CoA; 2-Methyl-6-phytylquinol; 2,3-Dimethyl-5-phytylquinol; 2-Succinyl-5-enolpyruvyl-6-hydroxy-3-cyclohexene-1-carboxylate; Plastoquinol-9; Futalosine; Dehypoxanthine futalosine; Cyclic dehypoxanthine futalosine; 1,4-Dihydroxy-6-naphthoate; Shikonin; all-trans-Decaprenyl diphosphate; 2-Polyprenyl-6-hydroxyphenol; 2-Polyprenyl-6-methoxyphenol; 3,4-Dihydroxy-5-polyprenylbenzoate; 3-Methoxy-4-hydroxy-5-polyprenylbenzoate; 2-Polyprenyl-6-methoxy-1,4-benzoquinone; 2-Polyprenyl-3-methyl-6-methoxy-1,4-benzoquinone; 2-Polyprenyl-3-methyl-5-hydroxy-6-methoxy-1,4-benzoquinone; Ubiquinone-6; Ubiquinone-8; 2-Methyl-6-solanyl-1,4-benzoquinol; Geranyl-hydroxybenzoate; 3''-Hydroxy-geranylhydroquinone; Deoxyshikonin; Dihydroechinofuran; Dihydroshikonofuran; 2,3-Epoxymenaquinone; 6-Geranylgeranyl-2-methylbenzene-1,4-diol; 6-Geranylgeranyl-2,3-dimethylbenzene-1,4-diol; 3-[(1-Carboxyvinyl)oxy]benzoate; 6-Amino-6-deoxyfutalosine
